Organism: Populus trichocarpa
Source: MapMan bin assignment (PLAZA 5.0)

Genes assigned to this bin (1):
- LOC7487519 (indole-3-acetate O-methyltransferase 1)

MapMan bin: Phytohormone action > auxin > conjugation and degradation > SAM dependent carboxyl methyltransferase (IAMT1)
Identifier: 11.2.3.3
Parent bin: Phytohormone action > auxin > conjugation and degradation
